Selenocysteinyl-tRNA(Sec) biosynthesis in Ureibacillus thermophilus

Class: Aminoacyl-tRNA biosynthesis. Proteins placed by automatic annotation (unreviewed entries).

Sub-pathway: L-seryl-tRNA(Sec) from L-serine and tRNA(Sec)
Step 1 of 1: serine--tRNA ligase (EC 6.1.1.11). Genes: serS (DKZ56_02275, A0A4P6UNN5)
  tRNA(Sec) + L-serine + ATP = L-seryl-tRNA(Sec) + AMP + diphosphate + H(+) [RHEA:42580]
  tRNA(Ser) + L-serine + ATP = L-seryl-tRNA(Ser) + AMP + diphosphate + H(+) [RHEA:12292]
